Organism: Marinobacterium mangrovicola. Proteins placed by automatic annotation (unreviewed entries).

Sub-pathway: 2-oxobutanoate from L-threonine
Step 1 of 1: threonine ammonia-lyase (EC 4.3.1.19). Genes: ilvA (CLV83_3025, A0A4V2PDQ4)
  L-threonine = 2-oxobutanoate + NH4(+) [RHEA:22108]

Sub-pathway: L-isoleucine from 2-oxobutanoate
Step 1 of 4: acetolactate synthase (EC 2.2.1.6). Genes: CLV83_4480 (A0A4R1G2X3), CLV83_4479 (A0A4V2PCR4)
  2 pyruvate + H(+) = (2S)-2-acetolactate + CO2 [RHEA:25249]
Step 2 of 4: ketol-acid reductoisomerase (NADP(+)) (EC 1.1.1.86); ketol-acid reductoisomerase [NAD(P)(+)] (EC 1.1.1.383). Genes: ilvC (CLV83_1265, A0A4R1GP37)
  (2R)-2,3-dihydroxy-3-methylbutanoate + NADP(+) = (2S)-2-acetolactate + NADPH + H(+) [RHEA:22068]
  (2R,3R)-2,3-dihydroxy-3-methylpentanoate + NADP(+) = (S)-2-ethyl-2-hydroxy-3-oxobutanoate + NADPH + H(+) [RHEA:13493]
Step 3 of 4: dihydroxy-acid dehydratase (EC 4.2.1.9). Genes: ilvD (CLV83_1189, A0A4R1GLG6), ilvD (CLV83_0019, A0A4R1H5T8)
  (2R,3R)-2,3-dihydroxy-3-methylpentanoate = (S)-3-methyl-2-oxopentanoate + H2O [RHEA:27694]
  (2R)-2,3-dihydroxy-3-methylbutanoate = 3-methyl-2-oxobutanoate + H2O [RHEA:24809]
Step 4 of 4: branched-chain-amino-acid transaminase (EC 2.6.1.42). Genes: CLV83_0037 (A0A4V6ND97)
  L-isoleucine + 2-oxoglutarate = (S)-3-methyl-2-oxopentanoate + L-glutamate [RHEA:24801]
  L-valine + 2-oxoglutarate = 3-methyl-2-oxobutanoate + L-glutamate [RHEA:24813]
  L-leucine + 2-oxoglutarate = 4-methyl-2-oxopentanoate + L-glutamate [RHEA:18321]

Pathway: L-isoleucine biosynthesis (amino-acid biosynthesis) in Marinobacterium mangrovicola.
